Limnobacter_thiooxidans (zimmermann-kogadeeva-group/Practical_Metabolic_modelling): Heavy Metal Tolerance
Organism: Limnobacter thiooxidans
5 reactions and 4 genes.
The model file names no subsystems; reactions are grouped by the subsystem or pathway that their identifiers have in BiGG, VMH, KEGG or MetaCyc, so a group may be only a fragment of its pathway.

- Cadmium [cytosol] + H+ [periplasm] => Cadmium [extracellular space] + H+ [cytosol]. Cadmium  Cd2  transport out via proton antiport  cytosolexternal, encoded by contig_1_2905 and contig_1_2906 and contig_1_77.
- Cadmium [periplasm] + H+ [periplasm] => Cadmium [extracellular space] + H+ [cytosol]. Cadmium  Cd2  transport out via proton antiport  periplasmexternal, encoded by contig_1_2905 and contig_1_2906 and contig_1_77.
- Copper [cytosol] + H+ [periplasm] + Potassium [periplasm] => Copper [periplasm] + H+ [cytosol] + Potassium [cytosol]. Copper  Cu2  transport out via proton antiport  periplasm, encoded by contig_1_2908.
- H+ [periplasm] + Zinc [cytosol] => H+ [cytosol] + Zinc [extracellular space]. Zinc  Zn2  transport out via proton antiport  cytosolexternal, encoded by contig_1_2905 and contig_1_2906 and contig_1_77.
- H+ [periplasm] + Zinc [periplasm] => H+ [cytosol] + Zinc [extracellular space]. Zinc  Zn2  transport out via proton antiport  periplasmexternal, encoded by contig_1_2905 and contig_1_2906 and contig_1_77.